Regulon: Peaxi162Scf00648g10013 targets
Species: Petunia axillaris
Database: PlantRegMap
Method: promoter scan with the factor's binding motif, no further support

Genes with the motif in their promoter (284):
Peaxi162Scf00000g00676 Peaxi162Scf00000t00451 Peaxi162Scf00001g00451 Peaxi162Scf00002g01511 Peaxi162Scf00003g00713 Peaxi162Scf00003g04834 Peaxi162Scf00003g05120 Peaxi162Scf00003g05122 Peaxi162Scf00003g05386 Peaxi162Scf00003t00311 Peaxi162Scf00004g00041 Peaxi162Scf00004g00378 Peaxi162Scf00004g02410 Peaxi162Scf00004g02825 Peaxi162Scf00004g03717 Peaxi162Scf00006g00229 Peaxi162Scf00008g00465 Peaxi162Scf00008g00817 Peaxi162Scf00009g02317 Peaxi162Scf00009g02721 Peaxi162Scf00010g00918 Peaxi162Scf00011g00432 Peaxi162Scf00012g00201 Peaxi162Scf00013g03332 Peaxi162Scf00015g00072
Peaxi162Scf00015g00268 Peaxi162Scf00016g00211 Peaxi162Scf00016g00832 Peaxi162Scf00016g00939 Peaxi162Scf00016g01739 Peaxi162Scf00016g01936 Peaxi162Scf00016g02620 Peaxi162Scf00016g02732 Peaxi162Scf00017g02118 Peaxi162Scf00017g02226 Peaxi162Scf00017g03040 Peaxi162Scf00019g00033 Peaxi162Scf00020g00001 Peaxi162Scf00020g02131 Peaxi162Scf00023g02229 Peaxi162Scf00038g00222 Peaxi162Scf00038g02644 Peaxi162Scf00039g01120 Peaxi162Scf00043g00014 Peaxi162Scf00044g01820 Peaxi162Scf00045g00131 Peaxi162Scf00045g01824 Peaxi162Scf00045g02432 Peaxi162Scf00048g00195 Peaxi162Scf00049g00077
Peaxi162Scf00051g00105 Peaxi162Scf00052g01611 Peaxi162Scf00054g02318 Peaxi162Scf00056g00201 Peaxi162Scf00057g00072 Peaxi162Scf00057g00209 Peaxi162Scf00057g00229 Peaxi162Scf00060g00124 Peaxi162Scf00062g01025 Peaxi162Scf00065g01020 Peaxi162Scf00068g02417 Peaxi162Scf00074g01312 Peaxi162Scf00074g02029 Peaxi162Scf00076g00232 Peaxi162Scf00076g00818 Peaxi162Scf00076g00929 Peaxi162Scf00078g00114 Peaxi162Scf00083g00822 Peaxi162Scf00084g00028 Peaxi162Scf00086g00125 Peaxi162Scf00086g00436 Peaxi162Scf00089g00935 Peaxi162Scf00089g01810 Peaxi162Scf00096g00151 Peaxi162Scf00096g01720
Peaxi162Scf00097g01219 Peaxi162Scf00102g00043 Peaxi162Scf00111g00137 Peaxi162Scf00112g01217 Peaxi162Scf00115g01224 Peaxi162Scf00120g01317 Peaxi162Scf00120g01533 Peaxi162Scf00122g01510 Peaxi162Scf00122g01720 Peaxi162Scf00122t00062 Peaxi162Scf00127g00111 Peaxi162Scf00128g01713 Peaxi162Scf00134t00191 Peaxi162Scf00150g00410 Peaxi162Scf00152g00315 Peaxi162Scf00152g00643 Peaxi162Scf00152g01441 Peaxi162Scf00156g01113 Peaxi162Scf00159g00034 Peaxi162Scf00160g00103 Peaxi162Scf00160g00114 Peaxi162Scf00160g01642 Peaxi162Scf00161g01639 Peaxi162Scf00164g00218 Peaxi162Scf00166g01052
Peaxi162Scf00169g00319 Peaxi162Scf00170g00919 Peaxi162Scf00170g00921 Peaxi162Scf00170g01342 Peaxi162Scf00171g00022 Peaxi162Scf00171g00233 Peaxi162Scf00171g00246 Peaxi162Scf00172g00092 Peaxi162Scf00173g00323 Peaxi162Scf00174g00073 Peaxi162Scf00176g01638 Peaxi162Scf00177g00417 Peaxi162Scf00186g00012 Peaxi162Scf00187g00615 Peaxi162Scf00187g01310 Peaxi162Scf00188g00064 Peaxi162Scf00193g00717 Peaxi162Scf00194g01010 Peaxi162Scf00197g00046 Peaxi162Scf00203g00046 Peaxi162Scf00206g00019 Peaxi162Scf00206g00063 Peaxi162Scf00207g00645 Peaxi162Scf00207g00950 Peaxi162Scf00212g00216
Peaxi162Scf00218g00312 Peaxi162Scf00231g00432 Peaxi162Scf00232g00041 Peaxi162Scf00237g00005 Peaxi162Scf00237g01814 Peaxi162Scf00254g00518 Peaxi162Scf00257g01610 Peaxi162Scf00259g00037 Peaxi162Scf00259g00084 Peaxi162Scf00264g00089 Peaxi162Scf00268g00117 Peaxi162Scf00268g01418 Peaxi162Scf00268g01423 Peaxi162Scf00269g00514 Peaxi162Scf00274g00842 Peaxi162Scf00281g00028 Peaxi162Scf00284g00532 Peaxi162Scf00285g00214 Peaxi162Scf00285g00824 Peaxi162Scf00287g01620 Peaxi162Scf00296g00116 Peaxi162Scf00299g00636 Peaxi162Scf00304g01312 Peaxi162Scf00314g00331 Peaxi162Scf00314g00938
Peaxi162Scf00321g00041 Peaxi162Scf00324g00083 Peaxi162Scf00325g00004 Peaxi162Scf00328g00097 Peaxi162Scf00328g00319 Peaxi162Scf00329g00011 Peaxi162Scf00338g00423 Peaxi162Scf00338g00424 Peaxi162Scf00339g00512 Peaxi162Scf00345g00619 Peaxi162Scf00351g00123 Peaxi162Scf00351g00326 Peaxi162Scf00353g00001 Peaxi162Scf00362g00960 Peaxi162Scf00364g10015 Peaxi162Scf00367g00727 Peaxi162Scf00369g00132 Peaxi162Scf00371g00721 Peaxi162Scf00381g00079 Peaxi162Scf00382g00043 Peaxi162Scf00383g00613 Peaxi162Scf00388g00051 Peaxi162Scf00390g00329 Peaxi162Scf00391g00436 Peaxi162Scf00391g00715
Peaxi162Scf00392g00730 Peaxi162Scf00392g00732 Peaxi162Scf00406g00025 Peaxi162Scf00418g00110 Peaxi162Scf00420g00234 Peaxi162Scf00420g00351 Peaxi162Scf00421g00418 Peaxi162Scf00422g00914 Peaxi162Scf00428g00819 Peaxi162Scf00429g00126 Peaxi162Scf00429g00211 Peaxi162Scf00433g00411 Peaxi162Scf00438g00624 Peaxi162Scf00439g00071 Peaxi162Scf00441g00216 Peaxi162Scf00445g00102 Peaxi162Scf00449g00414 Peaxi162Scf00451g00313 Peaxi162Scf00452g00008 Peaxi162Scf00452g00335 Peaxi162Scf00461g00112 Peaxi162Scf00469g00034 Peaxi162Scf00472g00038 Peaxi162Scf00476g00039 Peaxi162Scf00480g00073
Peaxi162Scf00481g00324 Peaxi162Scf00481g00729 Peaxi162Scf00492g00068 Peaxi162Scf00515g00218 Peaxi162Scf00516g00519 Peaxi162Scf00518g00017 Peaxi162Scf00518g00437 Peaxi162Scf00524g00056 Peaxi162Scf00528g00119 Peaxi162Scf00534g00017 Peaxi162Scf00535g00527 Peaxi162Scf00543t00031 Peaxi162Scf00546g00005 Peaxi162Scf00549g00022 Peaxi162Scf00563g00007 Peaxi162Scf00583g00530 Peaxi162Scf00584g00022 Peaxi162Scf00588g00811 Peaxi162Scf00608g00008 Peaxi162Scf00612g00210 Peaxi162Scf00618g00418 Peaxi162Scf00624g00921 Peaxi162Scf00627g00058 Peaxi162Scf00666g00008 Peaxi162Scf00673g00025
Peaxi162Scf00680g00018 Peaxi162Scf00680g00623 Peaxi162Scf00680g00634 Peaxi162Scf00683g00236 Peaxi162Scf00683g00441 Peaxi162Scf00684g00227 Peaxi162Scf00687g00021 Peaxi162Scf00732g00044 Peaxi162Scf00735g00513 Peaxi162Scf00748g00027 Peaxi162Scf00757g00021 Peaxi162Scf00760g00322 Peaxi162Scf00761g00311 Peaxi162Scf00765g00014 Peaxi162Scf00768g00112 Peaxi162Scf00776g00116 Peaxi162Scf00783g00131 Peaxi162Scf00814g00018 Peaxi162Scf00815g00356 Peaxi162Scf00827g00063 Peaxi162Scf00842g00320 Peaxi162Scf00848g00023 Peaxi162Scf00860g00432 Peaxi162Scf00871g00029 Peaxi162Scf00893g00037
Peaxi162Scf00903g00005 Peaxi162Scf00904g00454 Peaxi162Scf00928g00006 Peaxi162Scf00945g00017 Peaxi162Scf00951g00332 Peaxi162Scf00952g00021 Peaxi162Scf00987g00418 Peaxi162Scf01012g00011 Peaxi162Scf01032g00005 Peaxi162Scf01039g00130 Peaxi162Scf01087g00127 Peaxi162Scf01092g00126 Peaxi162Scf01101g00007 Peaxi162Scf01125g00110 Peaxi162Scf01141g00126 Peaxi162Scf01149g00113 Peaxi162Scf01156g00005 Peaxi162Scf01194g00138 Peaxi162Scf01194g00139 Peaxi162Scf01195g00121 Peaxi162Scf01197g00005 Peaxi162Scf01221g00043 Peaxi162Scf01231g00215 Peaxi162Scf01269g00017 Peaxi162Scf01294g00037
Peaxi162Scf01313g00232 Peaxi162Scf01350g00020 Peaxi162Scf01487g00004 Peaxi162Scf01556g00005 Peaxi162Scf01556g00006 Peaxi162Scf01591g00005 Peaxi162Scf01642g00002 Peaxi162Scf01838g00001 Peaxi162Scf02201g00003
